# Mrps9
Organism: Rattus norvegicus (translated from human by orthology)
Evidence: text mining, prediction, high-throughput screens or automatic expansion of pathway diagrams; not curated as such by hand
Identifier: A6INQ7

Text-mined or predicted regulation:
- Transcription factors without a cited paper, each regulates transcription of Mrps9: A0A8I5ZMQ8 [ARACNe-GTEx, PAZAR, DoRothEA confidence D]; Egr1, Esr1, Ets1, Foxa1, Mitf, Runx1, Tfap2c, Zfp263 [PAZAR, DoRothEA confidence D]